Coenzyme A biosynthesis in Enterococcus aquimarinus

Class: Cofactor biosynthesis. Proteins placed by automatic annotation (unreviewed entries).

Sub-pathway: CoA from (R)-pantothenate
Step 1 of 5: pantothenate kinase (EC 2.7.1.33). Genes: coaA (RU93_GL001121, A0A1L8QWJ8)
  (R)-pantothenate + ATP = (R)-4'-phosphopantothenate + ADP + H(+) [RHEA:16373]
Step 4 of 5: pantetheine-phosphate adenylyltransferase (EC 2.7.7.3). Genes: coaD (RU93_GL000158, A0A1L8QXK6)
  (R)-4'-phosphopantetheine + ATP + H(+) = 3'-dephospho-CoA + diphosphate [RHEA:19801]
Step 5 of 5: dephospho-CoA kinase (EC 2.7.1.24). Genes: coaE (RU93_GL000175, A0A1L8QXN6)
  3'-dephospho-CoA + ATP = ADP + CoA + H(+) [RHEA:18245]
